L-arginine biosynthesis in Fusarium mangiferae

Class: Amino-acid biosynthesis. Proteins placed by automatic annotation (unreviewed entries).

Sub-pathway: L-arginine from L-ornithine and carbamoyl phosphate
Step 3 of 3: argininosuccinate lyase (EC 4.3.2.1). Genes: FMAN_02959 (A0A1L7T4N4), FMAN_00415 (A0A1L7TX76)
  2-(N(omega)-L-arginino)succinate = fumarate + L-arginine [RHEA:24020]

Sub-pathway: N(2)-acetyl-L-ornithine from L-glutamate
Step 1 of 4: amino-acid N-acetyltransferase (EC 2.3.1.1). Genes: FMAN_11436 (A0A1L7TPW3)
  L-glutamate + acetyl-CoA = N-acetyl-L-glutamate + CoA + H(+) [RHEA:24292]
Step 1 of 4: amino-acid N-acetyltransferase (EC 2.3.1.1); glutamate N-acetyltransferase (EC 2.3.1.35). Genes: FMAN_05728 (A0A1L7SV91)
  L-glutamate + acetyl-CoA = N-acetyl-L-glutamate + CoA + H(+) [RHEA:24292]
  N(2)-acetyl-L-ornithine + L-glutamate = N-acetyl-L-glutamate + L-ornithine [RHEA:15349]
Step 2 of 4: acetylglutamate kinase (EC 2.7.2.8). Genes: FMAN_08979 (A0A1L7SW02)
  N-acetyl-L-glutamate + ATP = N-acetyl-L-glutamyl 5-phosphate + ADP [RHEA:14629]

Not placed at a step:
Other members. Genes: FMAN_05732 (A0A1L7SKT3), FMAN_12236 (A0A1L7THI3), FMAN_12358 (A0A1L7TQB4), FMAN_00328 (A0A1L7TWG8)
